Oxidative phosphorylation in Rhodococcus rhodnii LMG 5362

Class: Energy metabolism. Proteins placed by automatic annotation (unreviewed entries).

Member: cytochrome-c oxidase (EC 7.1.1.9). Genes: Rrhod_2383 (R7WLV9), Rrhod_2092 (R7WML7), Rrhod_0626 (R7WRJ7)
  4 Fe(II)-[cytochrome c] + O2 + 8 H(+)(in) = 4 Fe(III)-[cytochrome c] + 2 H2O + 4 H(+)(out) [RHEA:11436]
